L-tyrosine biosynthesis in Marilutibacter penaei

Class: Amino-acid biosynthesis. Proteins placed by automatic annotation (unreviewed entries).

Sub-pathway: (4-hydroxyphenyl)pyruvate from prephenate (NAD(+) route)
Step 1 of 1: prephenate dehydrogenase (EC 1.3.1.12). Genes: H4F99_12105 (A0A7W3YFG6)
  prephenate + NAD(+) = 3-(4-hydroxyphenyl)pyruvate + CO2 + NADH [RHEA:13869]
